Organism: Ancylomarina salipaludis. Proteins placed by automatic annotation (unreviewed entries).

Sub-pathway: L-valine from pyruvate
Step 1 of 4: acetolactate synthase (EC 2.2.1.6). Genes: ilvN (EO244_00920, A0A4Q1JQ03), ilvB (EO244_00925, A0A4Q1JQ28)
  2 pyruvate + H(+) = (2S)-2-acetolactate + CO2 [RHEA:25249]
Step 3 of 4: dihydroxy-acid dehydratase (EC 4.2.1.9). Genes: ilvD (EO244_00930, A0A4Q1JPZ4)
  (2R)-2,3-dihydroxy-3-methylbutanoate = 3-methyl-2-oxobutanoate + H2O [RHEA:24809]
  (2R,3R)-2,3-dihydroxy-3-methylpentanoate = (S)-3-methyl-2-oxopentanoate + H2O [RHEA:27694]
Step 4 of 4: branched-chain-amino-acid transaminase (EC 2.6.1.42). Genes: EO244_08115 (A0A4Q1JM19)
  L-isoleucine + 2-oxoglutarate = (S)-3-methyl-2-oxopentanoate + L-glutamate [RHEA:24801]
  L-leucine + 2-oxoglutarate = 4-methyl-2-oxopentanoate + L-glutamate [RHEA:18321]
  L-valine + 2-oxoglutarate = 3-methyl-2-oxobutanoate + L-glutamate [RHEA:24813]

Not placed at a step:
Other members. Genes: ilvC (EO244_00915, A0A4Q1JRG7)

Pathway: L-valine biosynthesis (amino-acid biosynthesis) in Ancylomarina salipaludis.
